Pathway: Teichoic acid biosynthesis - Rhizobium phaseoli
KEGG pathway rpha00552
Organism: Rhizobium phaseoli (Prokaryotes > Bacteria > Alphaproteobacteria > Rhizobium)
Derived from the reference map by orthology, which does not show that the pathway is active here.
Class: Metabolism > Glycan biosynthesis and metabolism

## Reactions
di-trans,poly-cis-Undecaprenyl diphosphate => di-trans,poly-cis-Undecaprenyl phosphate. di-trans,poly-cis-Undecaprenyl diphosphate + H2O <=> di-trans,poly-cis-Undecaprenyl phosphate + Orthophosphate (R05627, EC 3.6.1.27). Catalysed by undecaprenyl-diphosphatase: uppP (AMC79_CH00350); undecaprenyl-diphosphatase: AMC79_PB00086.
N-Acetyl-alpha-D-glucosaminyl-diphospho-ditrans,octacis-undecaprenol + UDP-N-acetyl-D-mannosamine => N-Acetyl-beta-D-mannosaminyl-(1->4)-N-acetyl-alpha-D-glucosaminyl-diphospho-ditrans,octacis-undecaprenol. UDP-N-acetyl-D-mannosamine + N-Acetyl-alpha-D-glucosaminyl-diphospho-ditrans,octacis-undecaprenol <=> N-Acetyl-beta-D-mannosaminyl-(1->4)-N-acetyl-alpha-D-glucosaminyl-diphospho-ditrans,octacis-undecaprenol + UDP (R06129, EC 2.4.1.187). Catalysed by N-acetylglucosaminyldiphosphoundecaprenol N-acetyl-beta-D-mannosaminyltransferase: AMC79_PD00293.
UDP-N-acetyl-alpha-D-glucosamine => UDP-2-acetamido-4-dehydro-2,6-dideoxyglucose. UDP-N-acetyl-alpha-D-glucosamine <=> UDP-2-acetamido-4-dehydro-2,6-dideoxyglucose + H2O (R10266, EC 4.2.1.135). Catalysed by UDP-N-acetylglucosamine 4,6-dehydratase: AMC79_PD00373.
